Organism: Larkinella rosea. Proteins placed by automatic annotation (unreviewed entries).

Member: beta-ketoacyl-[acyl-carrier-protein] synthase III (EC 2.3.1.180). Genes: fabH (EHT25_27875, A0A3P1BE56), fabH (EHT25_24930, A0A3P1BFN4)
  malonyl-[ACP] + acetyl-CoA + H(+) = 3-oxobutanoyl-[ACP] + CO2 + CoA [RHEA:12080]
Member: 3-oxoacyl-[acyl-carrier-protein] reductase (EC 1.1.1.100). Genes: fabG (EHT25_01985, A0A3P1C003)
  a (3R)-hydroxyacyl-[ACP] + NADP(+) = a 3-oxoacyl-[ACP] + NADPH + H(+) [RHEA:17397]
Member: beta-ketoacyl-[acyl-carrier-protein] synthase I (EC 2.3.1.41); beta-ketoacyl-[acyl-carrier-protein] synthase II (EC 2.3.1.179). Genes: fabF (EHT25_24805, A0A3P1BFI3), fabF (EHT25_18635, A0A3P1BPN0), fabF (EHT25_12565, A0A3P1BUV1)
  a fatty acyl-[ACP] + malonyl-[ACP] + H(+) = a 3-oxoacyl-[ACP] + holo-[ACP] + CO2 [RHEA:22836]
  (9Z)-hexadecenoyl-[ACP] + malonyl-[ACP] + H(+) = 3-oxo-(11Z)-octadecenoyl-[ACP] + holo-[ACP] + CO2 [RHEA:55040]
Other members. Genes: accB (EHT25_27865, A0A3P1BD16), acpP (EHT25_12570, A0A3P1BT92), acpP (EHT25_11365, A0A3P1BTD4)

Pathway: fatty acid biosynthesis (lipid metabolism) in Larkinella rosea.
